AMP biosynthesis via de novo pathway in Anaerobacillus alkalidiazotrophicus

Class: Purine metabolism. Proteins placed by automatic annotation (unreviewed entries).

Sub-pathway: AMP from IMP
Step 1 of 2: adenylosuccinate synthase (EC 6.3.4.4). Genes: purA (BKP45_04175, A0A1S2MB52)
  IMP + L-aspartate + GTP = N(6)-(1,2-dicarboxyethyl)-AMP + GDP + phosphate + 2 H(+) [RHEA:15753]
Step 2 of 2: adenylosuccinate lyase (EC 4.3.2.2). Genes: BKP45_16030 (A0A1S2M1N1)
  N(6)-(1,2-dicarboxyethyl)-AMP = fumarate + AMP [RHEA:16853]
  (2S)-2-[5-amino-1-(5-phospho-beta-D-ribosyl)imidazole-4-carboxamido]succinate = 5-amino-1-(5-phospho-beta-D-ribosyl)imidazole-4-carboxamide + fumarate [RHEA:23920]
